# Secondary metabolism > terpenoids > cycloartenol biosynthesis

Organism: Vaccinium macrocarpon
Source: MapMan bin assignment (PLAZA 5.0)

Secondary metabolism > terpenoids > cycloartenol biosynthesis > squalene synthase (2):
vmacro02062, vmacro17433

Secondary metabolism > terpenoids > cycloartenol biosynthesis > squalene epoxidase (5):
vmacro04603, vmacro18008, vmacro21406, vmacro21407, vmacro22266

Secondary metabolism > terpenoids > cycloartenol biosynthesis > cycloartenol synthase (2):
vmacro09577, vmacro20758

Identifier: 9.1.5
Parent bin: Secondary metabolism > terpenoids
Child terms with annotated genes: Secondary metabolism > terpenoids > cycloartenol biosynthesis > squalene synthase (2); Secondary metabolism > terpenoids > cycloartenol biosynthesis > squalene epoxidase (5); Secondary metabolism > terpenoids > cycloartenol biosynthesis > cycloartenol synthase (2)
